Pentose phosphate pathway in Caballeronia sordidicola

Class: Carbohydrate degradation. Proteins placed by automatic annotation (unreviewed entries).

Sub-pathway: D-ribose 5-phosphate from D-ribulose 5-phosphate (non-oxidative stage)
Step 1 of 1: ribose-5-phosphate isomerase (EC 5.3.1.6). Genes: rpiA (AWB64_02246, A0A158G5E6), rpiA (BSU04_17130, A0A226X1C0), rpiA (BSU04_05820, A0A226X8F2), rpiA (PAMC26510_31330, A0A242M837), rpiA (PAMC26510_27425, A0A242MD75), rpiA (PAMC26510_02255, A0A242N9W4)
  aldehydo-D-ribose 5-phosphate = D-ribulose 5-phosphate [RHEA:14657]

Sub-pathway: D-glyceraldehyde 3-phosphate and beta-D-fructose 6-phosphate from D-ribose 5-phosphate and D-xylulose 5-phosphate (non-oxidative stage)
Step 2 of 3: transaldolase (EC 2.2.1.2). Genes: tal (AWB64_00513, A0A158EY58), tal (BSU04_11805, A0A226X4M4), tal (PAMC26510_01265, A0A242MGU7)
  D-sedoheptulose 7-phosphate + D-glyceraldehyde 3-phosphate = D-erythrose 4-phosphate + beta-D-fructose 6-phosphate [RHEA:17053]

Sub-pathway: D-ribulose 5-phosphate from D-glucose 6-phosphate (oxidative stage)
Step 1 of 3: glucose-6-phosphate dehydrogenase (NADP(+)) (EC 1.1.1.49); glucose-6-phosphate dehydrogenase [NAD(P)(+)] (EC 1.1.1.363). Genes: zwf (AWB64_00588, A0A158EZT8), zwf (AWB64_01791, A0A158FTE2), zwf (AWB64_03544, A0A158GVH1), zwf (BSU04_38760, A0A226WQ26), zwf (BSU04_34295, A0A226WRZ0), zwf (BSU04_29990, A0A226WUG2), zwf (BSU04_31625, A0A226WVF5), zwf (BSU04_11380, A0A226X5R7), zwf (PAMC26510_17850, A0A242MCX6), zwf (PAMC26510_16210, A0A242MSW2), zwf (PAMC26510_04620, A0A242N8Z6), zwf (PAMC26510_37775, A0A2C9XUP0)
  D-glucose 6-phosphate + NADP(+) = 6-phospho-D-glucono-1,5-lactone + NADPH + H(+) [RHEA:15841]
Step 2 of 3: 6-phosphogluconolactonase (EC 3.1.1.31). Genes: pgl (AWB64_00587, A0A158F008), pgl (BSU04_11385, A0A226X4I0), pgl (PAMC26510_17855, A0A242MRS2)
  6-phospho-D-glucono-1,5-lactone + H2O = 6-phospho-D-gluconate + H(+) [RHEA:12556]
Step 3 of 3: phosphogluconate dehydrogenase (NADP(+)-dependent, decarboxylating) (EC 1.1.1.44). Genes: AWB64_01562 (A0A158FNL0), BSU04_42735 (A0A226WMC6), PAMC26510_10660 (A0A242MZJ1)
  6-phospho-D-gluconate + NADP(+) = D-ribulose 5-phosphate + CO2 + NADPH [RHEA:10116]

Not placed at a step:
Other members. Genes: AWB64_04032 (A0A158H3A9), BSU04_29995 (A0A226WUF3), BSU04_02430 (A0A226XA09), PAMC26510_33400 (A0A242M6L2), PAMC26510_05610 (A0A242N7L6)
